Organism: Planctomyces SH-PL14, genome GCF_001610835.1 (Planctomycetota); 14 of 15 orthologous groups of one pathway present.

- AccA, Acetyl-CoA carboxylase alpha subunit (COG0825; EC 6.4.1.2): VT03_RS27430 (WP_231870535.1, 398 aa)
- AccB, Biotin carboxyl carrier protein (COG0511): VT03_RS13105 (WP_075093385.1, 171 aa)
- AccD, Acetyl-CoA carboxylase beta subunit (COG0777; EC 6.4.1.2): VT03_RS29635 (WP_082846843.1, 294 aa)
- FabD, Malonyl CoA-acyl carrier protein transacylase (COG0331; EC 2.3.1.39): VT03_RS03420 (WP_075091694.1, 303 aa)
- FabH, 3-oxoacyl-[acyl-carrier-protein] synthase III (COG0332; EC 2.3.1.41;EC 2.3.1.180): VT03_RS09480 (WP_075092756.1, 352 aa), VT03_RS09775 (WP_075092807.1, 367 aa), VT03_RS09795 (WP_075097036.1, 340 aa), VT03_RS27290 (WP_231870534.1, 333 aa)
- FabG, 3-oxoacyl-[acyl-carrier-protein] reductase (COG1028; EC 1.1.1.100): VT03_RS01000 (WP_075091254.1, 291 aa), VT03_RS01525 (WP_231870571.1, 250 aa), VT03_RS02125 (WP_075091456.1, 255 aa), VT03_RS06245 (WP_075092197.1, 262 aa), VT03_RS07090 (WP_075092350.1, 263 aa), VT03_RS07425 (WP_075092407.1, 269 aa), VT03_RS08150 (WP_075092532.1, 248 aa), VT03_RS08210 (WP_075092543.1, 296 aa), VT03_RS08260 (WP_075092550.1, 260 aa), VT03_RS08285 (WP_075092555.1, 249 aa), VT03_RS09770 (WP_075092806.1, 253 aa), VT03_RS10260 (WP_075092898.1, 264 aa), VT03_RS12110 (WP_231870646.1, 251 aa), VT03_RS12260 (WP_075093246.1, 254 aa), VT03_RS12925 (WP_075093351.1, 229 aa), VT03_RS13585 (WP_075093474.1, 256 aa), VT03_RS14555 (WP_075093644.1, 239 aa), VT03_RS15020 (WP_075093728.1, 291 aa), VT03_RS15530 (WP_075093817.1, 264 aa), VT03_RS18250 (WP_075094306.1, 256 aa), VT03_RS20065 (WP_075094634.1, 249 aa), VT03_RS22420 (WP_075095068.1, 262 aa), VT03_RS23090 (WP_075095185.1, 265 aa), VT03_RS25960 (WP_231870524.1, 257 aa)
- FabA, 3-hydroxymyristoyl/3-hydroxydecanoyl-[acyl carrier protein] dehydratase (COG0764; EC 4.2.1.59): VT03_RS04805 (WP_075096932.1, 171 aa), VT03_RS07385 (WP_082846746.1, 143 aa), VT03_RS12105 (WP_075093217.1, 164 aa), VT03_RS12120 (WP_075093220.1, 163 aa), VT03_RS28150 (WP_075096089.1, 187 aa)
- FabI, Enoyl-[acyl-carrier-protein] reductase (COG0623; EC 1.3.1.9): VT03_RS04055 (WP_075096913.1, 276 aa), VT03_RS06400 (WP_075092225.1, 266 aa)
- FabB, 3-oxoacyl-[acyl-carrier-protein] synthase (COG0304; EC 2.3.1.41): VT03_RS03910 (WP_075091784.1, 423 aa), VT03_RS04585 (WP_075091899.1, 433 aa), VT03_RS20195 (WP_075094658.1, 416 aa), VT03_RS23035 (WP_075095177.1, 429 aa), VT03_RS25595 (WP_075095629.1, 428 aa), VT03_RS29400 (WP_075096299.1, 414 aa), VT03_RS29435 (WP_075096306.1, 426 aa)
- PaaJ, Acetyl-CoA acetyltransferase (COG0183; EC 2.3.1.9): VT03_RS13575 (WP_075093472.1, 375 aa), VT03_RS18735 (WP_075094393.1, 450 aa), VT03_RS18750 (WP_075094396.1, 393 aa)
- FadB, 3-hydroxyacyl-CoA dehydrogenase (COG1250; EC 1.1.1.35): VT03_RS18740 (WP_075094394.1, 740 aa), VT03_RS23120 (WP_075095190.1, 316 aa)
- CaiD, Enoyl-CoA hydratase/carnithine racemase (COG1024; EC 4.2.1.17;EC 4.2.1.149): VT03_RS09805 (WP_075092811.1, 264 aa), VT03_RS15960 (WP_075093894.1, 257 aa), VT03_RS18740 (WP_075094394.1, 740 aa)
- CaiA, Acyl-CoA dehydrogenase (COG1960; EC 1.3.99.-): VT03_RS09535 (WP_075092765.1, 352 aa), VT03_RS15225 (WP_075097137.1, 605 aa), VT03_RS18745 (WP_075094395.1, 645 aa)
- AcpP, Acyl carrier protein (COG0236): VT03_RS09335 (WP_082846077.1, 430 aa), VT03_RS12115 (WP_075093219.1, 130 aa), VT03_RS12445 (WP_075093272.1, 86 aa), VT03_RS27830 (WP_075096033.1, 127 aa), VT03_RS29405 (WP_075096300.1, 80 aa)
Not found in this genome: AccC (COG0439)

Pathway or system: Fatty acids biosynthesis.
